Organism: Corynebacterium choanae. Proteins placed by automatic annotation (unreviewed entries).

Sub-pathway: 2-oxobutanoate from L-threonine
Step 1 of 1: threonine ammonia-lyase (EC 4.3.1.19). Genes: ilvA (CCHOA_07630, A0A3G6JAH8)
  L-threonine = 2-oxobutanoate + NH4(+) [RHEA:22108]

Sub-pathway: L-isoleucine from 2-oxobutanoate
Step 1 of 4: acetolactate synthase (EC 2.2.1.6). Genes: ilvB (CCHOA_04870, A0A3G6J6E4), ilvH (CCHOA_04875, A0A3G6J6J8)
  2 pyruvate + H(+) = (2S)-2-acetolactate + CO2 [RHEA:25249]
Step 2 of 4: ketol-acid reductoisomerase (NADP(+)) (EC 1.1.1.86); ketol-acid reductoisomerase [NAD(P)(+)] (EC 1.1.1.383). Genes: ilvC (CCHOA_04880, A0A3G6JBA8)
  (2R)-2,3-dihydroxy-3-methylbutanoate + NADP(+) = (2S)-2-acetolactate + NADPH + H(+) [RHEA:22068]
  (2R,3R)-2,3-dihydroxy-3-methylpentanoate + NADP(+) = (S)-2-ethyl-2-hydroxy-3-oxobutanoate + NADPH + H(+) [RHEA:13493]
Step 3 of 4: dihydroxy-acid dehydratase (EC 4.2.1.9). Genes: ilvD (CCHOA_04850, A0A3G6J920)
  (2R,3R)-2,3-dihydroxy-3-methylpentanoate = (S)-3-methyl-2-oxopentanoate + H2O [RHEA:27694]
  (2R)-2,3-dihydroxy-3-methylbutanoate = 3-methyl-2-oxobutanoate + H2O [RHEA:24809]
Step 4 of 4: branched-chain-amino-acid transaminase (EC 2.6.1.42). Genes: ilvE (CCHOA_07970, A0A3G6J7M6)
  L-isoleucine + 2-oxoglutarate = (S)-3-methyl-2-oxopentanoate + L-glutamate [RHEA:24801]
  L-leucine + 2-oxoglutarate = 4-methyl-2-oxopentanoate + L-glutamate [RHEA:18321]
  L-valine + 2-oxoglutarate = 3-methyl-2-oxobutanoate + L-glutamate [RHEA:24813]

Pathway: L-isoleucine biosynthesis (amino-acid biosynthesis) in Corynebacterium choanae.
